Starch and sucrose metabolism in Micromonospora krabiensis DSM 45344
Subsystem of EMBL GEMs Micromonospora krabiensis DSM 45344, a genome-scale metabolic model of Micromonospora krabiensis DSM 45344. It holds 3 reactions and 3 genes.
The model file names no subsystems; reactions are grouped by the subsystem or pathway that their identifiers have in BiGG, VMH, KEGG or MetaCyc, so a group may be only a fragment of its pathway.

- H2O + Cellobiose => 2 D-Glucose in the cytosol. Beta-glucosidase (EC 3.2.1.74), encoded by WP_091597895.1.
- H2O + Maltose => 2 D-Glucose in the cytosol. Alpha glucosidase (EC 3.2.1.20), encoded by WP_091595658.1.
- Maltose + Phosphate => D-Glucose + Beta D Glucose 1 phosphate in the cytosol. Maltose phosphorylase (EC 2.4.1.8), encoded by WP_091592987.1.